MapMan bin: Vesicle trafficking > endocytic trafficking > ESCRT-mediated sorting > ESCRT-I complex > component VPS23
Species: Setaria viridis
Database: MapMan bin assignment (PLAZA 5.0)
Identifier: 22.4.1.1.1
Parent bin: Vesicle trafficking > endocytic trafficking > ESCRT-mediated sorting > ESCRT-I complex

Genes assigned to this bin (1):
- LOC117841707 (protein ELC)
